A KEGG organism pathway
Organism: Coccomyxa subellipsoidea (Eukaryotes > Plants > Green algae > Trebouxiophyceae)
The steps and any description are KEGG's general ones. This genome's genes are matched to them by orthology.

Interactions and regulation (reference wiring, genes placed by orthology)
- Sulfate/Thiosulfate is linked to the complex of COCSUDRAFT_41304 [cysA] + COCSUDRAFT_57848 [cysW] + cysT (relation type not given).

Genes
- COCSUDRAFT_3520: periplasmic binding protein-like II [K23163]
- cysT (CospP_p012): sulfate transport protein [K02046]
- COCSUDRAFT_57848: sulfate ABC transporter, inner membrane subunit CysW [K02047]
- COCSUDRAFT_41304: CysA protein [K02045; EC 7.3.2.3]
- COCSUDRAFT_42319: P-loop containing nucleoside triphosphate hydrolase protein [K05643]
- COCSUDRAFT_38257: hypothetical protein [K05656]
- COCSUDRAFT_47758: P-loop containing nucleoside triphosphate hydrolase protein [K05657]
- COCSUDRAFT_35186: ATP-binding cassette transporter [K05658; EC 7.6.2.2]
- COCSUDRAFT_28213: half-size ABC transporter [K05661]
- COCSUDRAFT_56214: ATP-binding cassette transporter [K05662]
- COCSUDRAFT_19802: P-loop containing nucleoside triphosphate hydrolase protein [K05673]
- COCSUDRAFT_38242: P-loop containing nucleoside triphosphate hydrolase protein [K05674]
- COCSUDRAFT_65142: hypothetical protein [K25819; EC 7.6.2.4]
- COCSUDRAFT_16269: hypothetical protein [K05681]
- COCSUDRAFT_27760: P-loop containing nucleoside triphosphate hydrolase protein [K05681]
- COCSUDRAFT_31416: P-loop containing nucleoside triphosphate hydrolase protein [K05681]
- COCSUDRAFT_36047: hypothetical protein [K05681]
- COCSUDRAFT_39467: hypothetical protein [K05681]
- COCSUDRAFT_45983: hypothetical protein [K05681]
- COCSUDRAFT_60997: hypothetical protein [K05681]
- COCSUDRAFT_66913: hypothetical protein [K05681]
- COCSUDRAFT_11258: PDR-like ABC transporter [K08711]
- COCSUDRAFT_52664: ATP-binding cassette transporter [K08711]
- COCSUDRAFT_53156: ATP-binding cassette transporter [K08711]

This pathway is ABC transporters - Coccomyxa subellipsoidea.
KEGG pathway csl02010
Class: Environmental Information Processing > Membrane transport
